Metabolism of xenobiotics by cytochrome P450 in unclassified Prevotella (metagenomic species pangenome msp_0339)
Subsystem of Gut microbiome atlas model msp_0339, a genome-scale metabolic model of unclassified Prevotella (metagenomic species pangenome msp_0339). It holds 19 reactions.
The model file names no subsystems; reactions are grouped by the subsystem or pathway that their identifiers have in BiGG, VMH, KEGG or MetaCyc, so a group may be only a fragment of its pathway.

- NADP + 1,2-Dihydronaphthalene-1,2-diol => NADPH + H+ + 1,2-Naphthalenediol in the cytosol. 1,2-Dihydronaphthalene-1,2-diol dehydrogenase (EC 1.3.1.20), no gene assigned.
- S-(2,2-Dichloro-1-hydroxy)ethyl glutathione => GSH + 2,2-Dichloroacetaldehyde in the cytosol. 2,2-Dichloroacetaldehyde:glutathione R-transferase (EC 2.5.1.18), no gene assigned.
- GSH + (1R,2S)-Naphthalene epoxide => (1R)-Hydroxy-(2R)-glutathionyl-1,2-dihydronaphthalene in the cytosol. RX:glutathione R-transferase (EC 2.5.1.18), no gene assigned.
- GSH + (1S,2R)-Naphthalene epoxide => (1R)-Glutathionyl-(2R)-hydroxy-1,2-dihydronaphthalene in the cytosol. RX:glutathione R-transferase (EC 2.5.1.18), no gene assigned.
- GSH + (1S,2R)-Naphthalene epoxide => (1S)-Hydroxy-(2S)-glutathionyl-1,2-dihydronaphthalene in the cytosol. RX:glutathione R-transferase (EC 2.5.1.18), no gene assigned.
- GSH + 1-Nitronaphthalene-7,8-oxide => 1-Nitro-7-hydroxy-8-glutathionyl-7,8-dihydronaphthalene in the cytosol. 1-Nitronaphthalene-7,8-oxide:glutathione R-transferase (EC 2.5.1.18), no gene assigned.
- GSH + 1-Nitronaphthalene-7,8-oxide => 1-Nitro-7-glutathionyl-8-hydroxy-7,8-dihydronaphthalene in the cytosol. 1-Nitronaphthalene-7,8-oxide:glutathione R-transferase (EC 2.5.1.18), no gene assigned.
- GSH + 1-Nitronaphthalene-5,6-oxide => 1-Nitro-5-hydroxy-6-glutathionyl-5,6-dihydronaphthalene in the cytosol. 1-Nitronaphthalene-5,6-oxide:glutathione R-transferase (EC 2.5.1.18), no gene assigned.
- GSH + 1-Nitronaphthalene-5,6-oxide => 1-Nitro-5-glutathionyl-6-hydroxy-5,6-dihydronaphthalene in the cytosol. 1-Nitronaphthalene-5,6-oxide:glutathione R-transferase (EC 2.5.1.18), no gene assigned.
- GSH + Bromobenzene-3,4-oxide <=> 3,4-Dihydro-3-hydroxy-4-S-glutathionyl bromobenzene in the cytosol. Bromobenzene-3,4-oxide:glutathione R-transferase (EC 2.5.1.18), no gene assigned.
- GSH + Bromobenzene-2,3-oxide <=> 2,3-Dihydro-2-S-glutathionyl-3-hydroxy bromobenzene in the cytosol. Bromobenzene-2,3-oxide:glutathione R-transferase (EC 2.5.1.18), no gene assigned.
- GSH + Benzo[a]pyrene-4,5-oxide => 4,5-Dihydro-4-hydroxy-5-S-glutathionyl-benzo[a]pyrene in the cytosol. Benzo[a]pyrene-4,5-oxide:glutathione R-transferase (EC 2.5.1.18), no gene assigned.
- GSH + Benzo[a]pyrene-7,8-diol <=> H2O + 7,8-Dihydro-7-hydroxy-8-S-glutathionyl-benzo[a]pyrene in the cytosol. Benzo[a]pyrene-7,8-diol:glutathione R-transferase (EC 2.5.1.18), no gene assigned.
- GSH + 2,2-Dichlorooxirane <=> H+ + Cl- + 2-(S-Glutathionyl)acetyl chloride in the cytosol. 1,1-Dichloroethylene epoxide:glutathione R-transferase (EC 2.5.1.18), no gene assigned.
- GSH + Chloroacetyl chloride <=> H+ + Cl- + S-(2-Chloroacetyl)glutathione in the cytosol. Chloroacetyl chloride:glutathione R-transferase (EC 2.5.1.18), no gene assigned.
- GSH + TCE <=> H+ + Cl- + DCVG in the cytosol. Trichloroethene:glutathione R-transferase (EC 2.5.1.18), no gene assigned.
- GSH + 2-(S-Glutathionyl)acetyl chloride <=> H+ + Cl- + 2-(S-Glutathionyl)acetyl glutathione in the cytosol. 2-(S-Glutathionyl)acetyl chloride:glutathione R-transferase (EC 2.5.1.18), no gene assigned.
- GSH + 1,2-Dibromoethane <=> H+ + 2 HBr + Glutathione episulfonium ion in the cytosol. 1,2-Dibromoethane:glutathione R-transferase (EC 2.5.1.18), no gene assigned.
- GSH + 2-Bromoacetaldehyde <=> H+ + HBr + S-(Formylmethyl)glutathione in the cytosol. 2-Bromoacetaldehyde:glutathione R-transferase (EC 2.5.1.18), no gene assigned.